XMP biosynthesis via de novo pathway in Ureibacillus yapensis

Class: Purine metabolism. Proteins placed by automatic annotation (unreviewed entries).

Sub-pathway: XMP from IMP
Step 1 of 1: IMP dehydrogenase (EC 1.1.1.205). Genes: guaB (D1B33_17805, A0A396S6C0)
  IMP + NAD(+) + H2O = XMP + NADH + H(+) [RHEA:11708]
